# RNA polymerase - Candidatus Bathyarchaeota archaeon BA2
KEGG pathway barb03020
Organism: Candidatus Bathyarchaeota archaeon BA2 (Prokaryotes > Archaea > Bathyarchaeota > unclassified Bathyarchaeota)
Derived from the reference map by orthology, which does not show that the pathway is active here.
Only part of this genome's gene assignments is listed here.
Class: Genetic Information Processing > Transcription

Genes:
  rpoH (AOA66_1727): DNA-directed RNA polymerases I, II, and III subunit RPABC1 [K03013]
  rpoA1 (AOA66_0158): DNA-directed RNA polymerase subunit A' [K03041; EC 2.7.7.6]
  rpoD (AOA66_1086): DNA-directed RNA polymerase subunit D [K03047; EC 2.7.7.6]
  rpoE1 (AOA66_1283): DNA-directed RNA polymerase subunit E' [K03049; EC 2.7.7.6]
  rpoK (AOA66_1356): DNA-directed RNA polymerase subunit K [K03055; EC 2.7.7.6]
  rpoL (AOA66_0108): DNA-directed RNA polymerase subunit L [K03056; EC 2.7.7.6]
  rpoP_1 (AOA66_1109): DNA-directed RNA polymerase subunit P [K03059; EC 2.7.7.6]
  rpoP_2 (AOA66_1149): DNA-directed RNA polymerase subunit P [K03059; EC 2.7.7.6]
  rpoB1 (AOA66_0159): DNA-directed RNA polymerase subunit B [K13798; EC 2.7.7.6]
